A KEGG organism pathway
Organism: Pseudomonas nitroreducens (Prokaryotes > Bacteria > other Gammaproteobacteria > Pseudomonas)
The steps and any description are KEGG's general ones. This genome's genes are matched to them by orthology.

[Genes]
  htpG (G5B91_13635): molecular chaperone HtpG [K04079]
  G5B91_19645: Hsp20/alpha crystallin family protein [K13993]

Name of this pathway: Protein processing in endoplasmic reticulum - Pseudomonas nitroreducens
KEGG pathway pnt04141
Class: Genetic Information Processing > Folding, sorting and degradation
